Molybdopterin biosynthesis in Limnospira indica PCC 8005

Genome GCF_000973065.1 (Cyanobacteriota); 10 of 12 orthologous groups present.

- ModB, ABC-type molybdate transport system, permease component (COG4149): XZ46_RS26320 (WP_008056225.1, 644 aa)
- MoaA, GTP 3',8-cyclase MoaA (COG2896; EC 4.1.99.22): XZ46_RS15055 (WP_008052103.1, 329 aa)
  GTP + AH2 + S-adenosyl-L-methionine = (8S)-3',8-cyclo-7,8-dihydroguanosine 5'-triphosphate + 5'-deoxyadenosine + L-methionine + A + H(+)
- MoaC, Molybdenum cofactor biosynthesis enzyme MoaC (COG0315; EC 4.6.1.17): XZ46_RS14180 (WP_006625231.1, 174 aa)
  (8S)-3',8-cyclo-7,8-dihydroguanosine 5'-triphosphate = cyclic pyranopterin phosphate + diphosphate
- MoaE, Molybdopterin synthase catalytic subunit MoaE (COG0314; EC 2.8.1.12): XZ46_RS14765 (WP_006625108.1, 153 aa)
  2 [molybdopterin-synthase sulfur-carrier protein]-C-terminal-Gly-aminoethanethioate + cyclic pyranopterin phosphate + H2O = molybdopterin + 2 [molybdopterin-synthase sulfur-carrier protein]-C-terminal Gly-Gly + 2 H(+)
- MoaD, Molybdopterin synthase sulfur carrier subunit MoaD (COG1977; EC 2.8.1.12): XZ46_RS07475 (WP_006618430.1, 91 aa), XZ46_RS25085 (WP_006622988.1, 92 aa)
  2 [molybdopterin-synthase sulfur-carrier protein]-C-terminal-Gly-aminoethanethioate + cyclic pyranopterin phosphate + H2O = molybdopterin + 2 [molybdopterin-synthase sulfur-carrier protein]-C-terminal Gly-Gly + 2 H(+)
- MobA, Molybdopterin-guanine dinucleotide biosynthesis protein A (COG0746; EC 2.7.7.77): XZ46_RS01630 (WP_006668894.1, 202 aa)
  Mo-molybdopterin + GTP + H(+) = Mo-molybdopterin guanine dinucleotide + diphosphate
- MobB, Molybdopterin-guanine dinucleotide biosynthesis adapter protein (COG1763): XZ46_RS09465 (WP_006626237.1, 972 aa)
- ThiF, Molybdopterin biosynthesis adenylyltransferase (COG0476; EC 2.7.7.80): XZ46_RS21605 (WP_048895234.1, 390 aa)
  [molybdopterin-synthase sulfur-carrier protein]-C-terminal Gly-Gly + ATP + H(+) = [molybdopterin-synthase sulfur-carrier protein]-C-terminal Gly-Gly-AMP + diphosphate
- MoeA, Molybdopterin Mo-transferase (COG0303; EC 2.10.1.1): XZ46_RS05980 (WP_008049099.1, 408 aa)
  adenylyl-molybdopterin + molybdate = Mo-molybdopterin + AMP + H(+)
- MoaB, Molybdopterin adenylyltransferase MoaB/MogA (COG0521; EC 2.7.7.75): XZ46_RS07370 (WP_006620721.1, 170 aa)
  molybdopterin + ATP + H(+) = adenylyl-molybdopterin + diphosphate
Not found in this genome: ModA (COG0725), ModC (COG4148)
